Thiamine metabolism in Lachnoanaerobaculum orale DSM 24553
Subsystem of AGORA2 Lachnoanaerobaculum orale DSM 24553, a genome-scale metabolic model of Lachnoanaerobaculum orale DSM 24553, version 2.01. It holds 3 reactions and 5 genes.
Reactions are grouped by the subsystem they have in other AGORA2 strains.

- ATP + L-cysteine + 1-deoxy-D-xylulose 5-phosphate + L-tyrosine → 4-Hydroxy-benzyl alcohol + 4-Methyl-5-(2-phosphoethyl)-thiazole + L-alanine + AMP + CO2 + H2O + H+ + Diphosphate in the cytoplasm. thiazole phosphate synthesis, encoded by (Lachnoanaerobaculum_orale_DSM_24553__.RAST.CDS.757 or Lachnoanaerobaculum_orale_DSM_24553__.RAST.CDS.1879 or Lachnoanaerobaculum_orale_DSM_24553__.RAST.CDS.1776) and unknown genes.
- ATP + Thiamin → AMP + H+ + Thiamine diphosphate in the cytoplasm. Thiamin Pyrophosphokinase (Ec 2.7.6.2), encoded by Lachnoanaerobaculum_orale_DSM_24553__.RAST.CDS.1634.
- ATP + Thiamin monophosphate → ADP + Thiamine diphosphate in the cytoplasm. thiamine-phosphate kinase (EC 2.7.4.16), encoded by Lachnoanaerobaculum_orale_DSM_24553__.RAST.CDS.681.